Organism: Triticum aestivum
Source: MapMan bin assignment (PLAZA 5.0)

Genes assigned to this bin (6):
- LOC123038886 (leghemoglobin reductase)
- LOC123108104 (dihydrolipoyl dehydrogenase 1, mitochondrial)
- LOC123114079 (leghemoglobin reductase)
- LOC123180227 (dihydrolipoyl dehydrogenase 1, mitochondrial)
- LOC123180603 (leghemoglobin reductase)
- LOC123189229 (dihydrolipoyl dehydrogenase 1, mitochondrial)

MapMan bin: Photosynthesis > photorespiration > glycine decarboxylase complex > dihydrolipoyl dehydrogenase component L-protein
Identifier: 1.3.4.3
Parent bin: Photosynthesis > photorespiration > glycine decarboxylase complex
